Organism: Aeromonas salmonicida subsp. pectinolytica 34mel. Proteins placed by automatic annotation (unreviewed entries).

Sub-pathway: CDP-diacylglycerol from sn-glycerol 3-phosphate
Step 1 of 3: glycerol-3-phosphate 1-O-acyltransferase (EC 2.3.1.15). Genes: plsB (Asalp_00960, T0PFS3)
  sn-glycerol 3-phosphate + an acyl-CoA = a 1-acyl-sn-glycero-3-phosphate + CoA [RHEA:15325]
Step 2 of 3: 1-acylglycerol-3-phosphate O-acyltransferase (EC 2.3.1.51). Genes: plsC (Asalp_08780, T0QYL6)
  a 1-acyl-sn-glycero-3-phosphate + an acyl-CoA = a 1,2-diacyl-sn-glycero-3-phosphate + CoA [RHEA:19709]
Step 3 of 3: phosphatidate cytidylyltransferase (EC 2.7.7.41). Genes: cdsA (Asalp_13350, A0A2D1QE76)
  a 1,2-diacyl-sn-glycero-3-phosphate + CTP + H(+) = a CDP-1,2-diacyl-sn-glycerol + diphosphate [RHEA:16229]

Pathway: CDP-diacylglycerol biosynthesis (phospholipid metabolism) in Aeromonas salmonicida subsp. pectinolytica 34mel.
